Organism: Tabrizicola oligotrophica. Proteins placed by automatic annotation (unreviewed entries).

Sub-pathway: pyridoxine 5'-phosphate from D-erythrose 4-phosphate
Step 4 of 5: 4-hydroxythreonine-4-phosphate dehydrogenase (EC 1.1.1.262). Genes: pdxA (G4Z14_02655, A0A6M0QR95)
  4-(phosphooxy)-L-threonine + NAD(+) = 3-amino-2-oxopropyl phosphate + CO2 + NADH [RHEA:32275]
Step 5 of 5: pyridoxine 5'-phosphate synthase (EC 2.6.99.2). Genes: pdxJ (G4Z14_12150, A0A6M0QU85)
  3-amino-2-oxopropyl phosphate + 1-deoxy-D-xylulose 5-phosphate = pyridoxine 5'-phosphate + phosphate + 2 H2O + H(+) [RHEA:15265]

Pathway: pyridoxine 5'-phosphate biosynthesis (cofactor biosynthesis) in Tabrizicola oligotrophica.
